Pathway: Propanoate metabolism - Abrus precatorius (Indian licorice)
KEGG pathway aprc00640
Organism: Abrus precatorius (Indian licorice) (Eukaryotes > Plants > Eudicots > Pea family)
Genes are placed on KEGG's reference pathway by orthology. The organism may not use every step.
Class: Metabolism > Carbohydrate metabolism

[Malonate semialdehyde pathway, propanoyl-CoA => acetyl-CoA (module M00013, partly present)]
(1) Propanoyl-CoA <=> Propenoyl-CoA. Propanoyl-CoA + Oxygen <=> Propenoyl-CoA + Hydrogen peroxide (R12356, EC 1.3.3.6). Catalysed by acyl-CoA oxidase: 113849367, 113849475, 113854891, 113858038, 113861818, 113868925, 113872280.
(2) Propenoyl-CoA <=> 3-Hydroxypropionyl-CoA. 3-Hydroxypropionyl-CoA <=> Propenoyl-CoA + H2O (R03045, EC 4.2.1.17). Catalysed by enoyl-CoA hydratase: 113848498.
(3) 3-Hydroxypropionyl-CoA => 3-Hydroxypropanoate. 3-Hydroxypropanoate + CoA <=> 3-Hydroxypropionyl-CoA + H2O (R03158, EC 3.1.2.4). Catalysed by 3-hydroxyisobutyryl-CoA hydrolase: 113847134, 113849405, 113850166, 113853786, 113856103, 113866706, 113866707.
(4) 3-Hydroxypropanoate <=> 3-Oxopropanoate. 3-Hydroxypropanoate + NAD+ <=> 3-Oxopropanoate + NADH + H+ (R01608, EC 1.1.1.59). Catalysed by 3-hydroxyisobutyrate/3-hydroxypropionate dehydrogenase: 113866964.
(5) 3-Oxopropanoate => Acetyl-CoA. 3-Oxopropanoate + CoA + NAD+ <=> Acetyl-CoA + CO2 + NADH + H+ (R00705, EC 1.2.1.18, 1.2.1.27). Catalysed by malonate-semialdehyde dehydrogenase (acetylating) / methylmalonate-semialdehyde dehydrogenase: 113858056, 113871113, 113872250. Alternatively: 3-Oxopropanoate + CoA + NADP+ <=> Acetyl-CoA + CO2 + NADPH + H+ (R00706, EC 1.2.1.18). Catalysed by malonate-semialdehyde dehydrogenase (acetylating) / methylmalonate-semialdehyde dehydrogenase: 113858056, 113871113, 113872250.

[Further reactions]
* (2S,3R)-3-Hydroxybutane-1,2,3-tricarboxylate <=> Succinate. (2S,3R)-3-Hydroxybutane-1,2,3-tricarboxylate <=> Pyruvate + Succinate (R00409, EC 4.1.3.30). Catalysed by isocitrate/methylisocitrate lyase: 113859247.
* Propanoyl-CoA <=> Propionyladenylate. Propionyladenylate + CoA <=> AMP + Propanoyl-CoA (R00926, EC 6.2.1.1). Catalysed by acetyl-CoA synthetase: 113860838.
* Propionyladenylate <=> Propanoate. ATP + Propanoate <=> Diphosphate + Propionyladenylate (R01354, EC 6.2.1.1). Catalysed by acetyl-CoA synthetase: 113860838.
* Thiamin diphosphate + 2-Oxobutanoate => 2-(alpha-Hydroxypropyl)thiamine diphosphate. 2-Oxobutanoate + Thiamin diphosphate <=> 2-(alpha-Hydroxypropyl)thiamine diphosphate + CO2 (R10996, EC 1.2.4.4). Catalysed by 2-oxoisovalerate dehydrogenase E1 component subunit alpha: 113847048, 113871198; 2-oxoisovalerate dehydrogenase E1 component subunit beta: 113860151.
* 2-(alpha-Hydroxypropyl)thiamine diphosphate + Enzyme N6-(lipoyl)lysine <=> Enzyme N6-(S-propyldihydrolipoyl)lysine + Thiamin diphosphate (R10997, EC 1.2.4.4). Catalysed by 2-oxoisovalerate dehydrogenase E1 component subunit alpha: 113847048, 113871198; 2-oxoisovalerate dehydrogenase E1 component subunit beta: 113860151.
* Enzyme N6-(S-propyldihydrolipoyl)lysine => Enzyme N6-(dihydrolipoyl)lysine + Propanoyl-CoA. Propanoyl-CoA + Enzyme N6-(dihydrolipoyl)lysine <=> CoA + Enzyme N6-(S-propyldihydrolipoyl)lysine (R10998, EC 2.3.1.168). Catalysed by 2-oxoisovalerate dehydrogenase E2 component (dihydrolipoyl transacylase): 113847331.
* Enzyme N6-(dihydrolipoyl)lysine => Enzyme N6-(lipoyl)lysine. Enzyme N6-(dihydrolipoyl)lysine + NAD+ <=> Enzyme N6-(lipoyl)lysine + NADH + H+ (R07618, EC 1.8.1.4). Catalysed by dihydrolipoyl dehydrogenase: 113847044, 113847447, 113852947.
* Acetyl-CoA => Malonyl-CoA. ATP + Acetyl-CoA + HCO3- <=> ADP + Orthophosphate + Malonyl-CoA (R00742, EC 6.4.1.2). Catalysed by acetyl-CoA carboxylase, biotin carboxylase subunit: 113853534; acetyl-CoA carboxylase carboxyl transferase subunit alpha: 113860958; acetyl-CoA carboxylase carboxyl transferase subunit beta: accD (54634486); acetyl-CoA carboxylase biotin carboxyl carrier protein: 113860663, 113863973, 113867423; acetyl-CoA carboxylase / biotin carboxylase 1: 113867435.
* Malonyl-CoA => Acetyl-CoA. Malonyl-CoA <=> Acetyl-CoA + CO2 (R00233, EC 4.1.1.9). Catalysed by malonyl-CoA decarboxylase: 113868187.
* (S)-Methylmalonate semialdehyde => Propanoyl-CoA. (S)-Methylmalonate semialdehyde + CoA + NAD+ <=> Propanoyl-CoA + CO2 + NADH + H+ (R00935, EC 1.2.1.27). Catalysed by malonate-semialdehyde dehydrogenase (acetylating) / methylmalonate-semialdehyde dehydrogenase: 113858056, 113871113, 113872250.
* Succinate <=> Succinyl-CoA. GTP + Succinate + CoA <=> GDP + Orthophosphate + Succinyl-CoA (R00432, EC 6.2.1.4). Catalysed by succinyl-CoA synthetase alpha subunit: 113867487; succinyl-CoA synthetase beta subunit: 113872350.
* 2-Hydroxybutanoic acid <=> 2-Oxobutanoate. 2-Hydroxybutanoic acid + NAD+ <=> 2-Oxobutanoate + NADH + H+ (R01000, EC 1.1.1.27). Catalysed by L-lactate dehydrogenase: 113849921, 113869903.
